Carbohydrate-active enzymes of one genome, by CAZy family (locus or protein name [GenBank protein]).
Glycoside Hydrolases (GH) in 187 proteins; GlycosylTransferases (GT) in 71 proteins; Polysaccharide Lyases (PL) in 15 proteins; Carbohydrate Esterases (CE) in 20 proteins; Auxiliary Activitys (AA) in 4 proteins; Carbohydrate-Binding Modules (CBM) in 106 proteins

GH1
  PYR72_31870 [WEH18019.1]
  PYR72_30390 [WEH17751.1]
  PYR72_01415 [WEH12420.1]
GH2
  PYR72_04220 [WEH12953.1]
  PYR72_11370 [WEH14282.1]
  PYR72_05020 [WEH13094.1]
  PYR72_06435 [WEH13356.1]
  PYR72_13050 [WEH14597.1]
  PYR72_23980 [WEH16605.1]
  PYR72_13750 [WEH14727.1]
GH3
  PYR72_30635 [WEH17795.1]
  PYR72_41085 [WEH19731.1]
  PYR72_33390 [WEH18306.1]
  PYR72_05290 [WEH13142.1]
  PYR72_04460 [WEH12994.1]
  PYR72_04895 [WEH13071.1]
  PYR72_19545 [WEH15795.1]
  PYR72_15070 [WEH14974.1]
  PYR72_17325 [WEH15384.1]
GH4
  PYR72_31160 [WEH17893.1]
  PYR72_11335 [WEH14275.1]
GH5
  PYR72_06985 [WEH13460.1]
  PYR72_09275 [WEH13885.1]
GH5+CBM2
  PYR72_41875 [WEH19876.1]
  PYR72_40545 [WEH19633.1]
  PYR72_27485 [WEH17234.1]
GH5+CBM46
  PYR72_06905 [WEH13445.1]
GH6
  PYR72_11610 [WEH14322.1]
  PYR72_30155 [WEH17710.1]
GH10
  PYR72_08040 [WEH13652.1]
  PYR72_19880 [WEH15859.1]
GH10+CBM13
  PYR72_40715 [WEH20457.1]
GH10+CBM2
  PYR72_19520 [WEH15791.1]
GH11
  PYR72_37945 [WEH19153.1]
GH12
  PYR72_15040 [WEH14968.1]
GH12+CBM2
  PYR72_08020 [WEH13649.1]
GH13
  PYR72_42630 (TreS) [WEH20013.1]
  PYR72_34950 [WEH18595.1]
  PYR72_34990 [WEH18603.1]
  PYR72_42765 [WEH20036.1]
  PYR72_42635 [WEH20014.1]
  PYR72_26135 [WEH16987.1]
  PYR72_16325 [WEH15206.1]
  PYR72_16330 (TreS) [WEH15207.1]
  PYR72_13315 (TreY) [WEH14646.1]
GH13+CBM41+CBM41+CBM48+GH13
  PYR72_34995 (PulA) [WEH18604.1]
GH15
  PYR72_37145 [WEH19005.1]
  PYR72_37500 [WEH20428.1]
  PYR72_10720 [WEH14161.1]
GH16
  PYR72_02065 [WEH12544.1]
GH16+CBM6
  PYR72_11445 [WEH14294.1]
GH18
  PYR72_20460 [WEH20243.1]
  PYR72_39430 [WEH19425.1]
GH20
  PYR72_19000 (fragment) [WEH20232.1]
  PYR72_30490 [WEH17768.1]
  PYR72_29725 [WEH17631.1]
GH23
  PYR72_26365 [WEH17028.1]
  PYR72_20190 [WEH15914.1]
  PYR72_22680 [WEH16368.1]
GH25
  PYR72_16200 [WEH20194.1]
  PYR72_08210 [WEH13684.1]
GH26+CBM23
  PYR72_04200 [WEH12949.1]
  PYR72_11660 [WEH14332.1]
GH27+CBM13
  PYR72_02175 [WEH12566.1]
  PYR72_23985 [WEH16606.1]
GH29
  PYR72_42600 [WEH20007.1]
GH29+CBM13
  PYR72_09765 [WEH13979.1]
  PYR72_08240 [WEH13690.1]
  PYR72_02060 [WEH12543.1]
GH29+CBM32+CBM13
  PYR72_02160 [WEH12563.1]
GH30
  PYR72_07565 [WEH13566.1]
  PYR72_30100 [WEH17700.1]
GH30+CBM13
  PYR72_40550 [WEH20454.1]
  PYR72_23760 [WEH16563.1]
GH31
  PYR72_39625 [WEH19463.1]
  PYR72_29620 (YicI) [WEH17610.1]
  PYR72_15015 [WEH14963.1]
GH32
  PYR72_17210 [WEH15362.1]
GH32+GH32+CBM38+CBM38
  PYR72_01915 [WEH12515.1]
GH33
  PYR72_03790 [WEH12868.1]
GH35
  PYR72_13530 [WEH14686.1]
  PYR72_13525 [WEH14685.1]
GH36
  PYR72_30375 (fragment) [WEH17748.1]
  PYR72_10590 [WEH14138.1]
  PYR72_10850 [WEH14184.1]
GH38
  PYR72_11330 [WEH14274.1]
GH39
  PYR72_11130 [WEH14235.1]
  PYR72_00005 [WEH12177.1]
GH39+CBM35+CBM35+CBM35
  PYR72_07350 [WEH13527.1]
GH42
  PYR72_30380 [WEH17749.1]
  PYR72_42685 [WEH20023.1]
  PYR72_02085 [WEH12548.1]
  PYR72_08685 [WEH13775.1]
  PYR72_15045 [WEH14969.1]
GH43
  PYR72_10580 [WEH20140.1]
  PYR72_13105 [WEH14606.1]
GH43+CBM13
  PYR72_34670 [WEH18541.1]
  PYR72_04750 [WEH13048.1]
  PYR72_13100 [WEH14605.1]
GH43+CBM42
  PYR72_34675 [WEH18542.1]
  PYR72_11650 [WEH14330.1]
  PYR72_23990 [WEH16607.1]
  PYR72_13275 [WEH14638.1]
GH43+CBM91
  PYR72_08035 [WEH20122.1]
  PYR72_36870 [WEH20423.1]
  PYR72_03615 [WEH12833.1]
  PYR72_06895 [WEH13443.1]
  PYR72_12745 [WEH14539.1]
GH43+GH43
  PYR72_02990 [WEH12721.1]
  PYR72_10180 [WEH14059.1]
GH51
  PYR72_33195 [WEH18268.1]
  PYR72_38655 [WEH19286.1]
GH59+CBM13+CBM13
  PYR72_04760 [WEH13050.1]
GH62
  PYR72_03610 (fragment) [WEH12832.1]
GH63
  PYR72_32020 [WEH18049.1]
  PYR72_07325 [WEH13522.1]
GH64
  PYR72_11120 [WEH14233.1]
GH74
  PYR72_15050 [WEH14970.1]
GH74+CBM2
  PYR72_11890 [WEH14376.1]
GH75
  PYR72_42830 [WEH20048.1]
GH77
  PYR72_31220 (MalQ) [WEH17902.1]
GH78
  PYR72_41095 [WEH19733.1]
  PYR72_41790 [WEH19861.1]
  PYR72_06790 [WEH13423.1]
  PYR72_06860 [WEH13436.1]
  PYR72_04885 [WEH13069.1]
  PYR72_06785 [WEH13422.1]
GH89
  PYR72_12650 [WEH14520.1]
GH89+CBM108
  PYR72_35020 [WEH18609.1]
GH92
  PYR72_13820 [WEH14740.1]
GH93
  PYR72_08690 [WEH20128.1]
GH93+CBM13+CBM13
  PYR72_02075 [WEH12546.1]
GH95
  PYR72_05025 [WEH13095.1]
GH114
  PYR72_35190 [WEH18642.1]
GH115
  PYR72_19885 [WEH15860.1]
GH121
  PYR72_41390 [WEH19788.1]
GH127
  PYR72_40535 [WEH19631.1]
GH141+CBM13
  PYR72_40825 [WEH20458.1]
  PYR72_04420 [WEH12989.1]
GH146
  PYR72_40540 [WEH19632.1]
GH146+CBMnc
  PYR72_02165 [WEH12564.1]
  PYR72_03620 [WEH12834.1]
GH146+GH146
  PYR72_24585 [WEH16717.1]
GH154
  PYR72_13085 [WEH14602.1]
GH171
  PYR72_37990 [WEH20431.1]
GH176
  PYR72_14515 [WEH20181.1]
  PYR72_32015 [WEH18048.1]
GH178
  PYR72_33775 [WEH18377.1]
GH184
  PYR72_34455 [WEH18501.1]
GHnc
  PYR72_33730 [WEH18369.1]
  PYR72_30975 [WEH17860.1]
  PYR72_37340 [WEH19043.1]
  PYR72_36125 [WEH18813.1]
  PYR72_28655 [WEH17441.1]
  PYR72_17650 [WEH15444.1]
  PYR72_18225 [WEH15554.1]
GHnc+CBM50
  PYR72_37615 [WEH19089.1]
  PYR72_28925 [WEH20342.1]
  PYR72_10355 [WEH14093.1]
  PYR72_28930 [WEH17492.1]
GT1
  PYR72_09255 [WEH20133.1]
  PYR72_32060 [WEH18056.1]
  PYR72_03220 [WEH12765.1]
  PYR72_13285 (MgT) [WEH14640.1]
  PYR72_14195 [WEH14811.1]
GT2
  PYR72_39455 [WEH19430.1]
  PYR72_33965 [WEH18412.1]
  PYR72_42485 [WEH19985.1]
  PYR72_31510 [WEH17955.1]
  PYR72_34125 [WEH20398.1]
  PYR72_33990 [WEH18417.1]
  PYR72_00400 [WEH12246.1]
  PYR72_02245 [WEH12580.1]
  PYR72_22130 [WEH16265.1]
  PYR72_29265 [WEH17550.1]
  PYR72_25480 [WEH16876.1]
  PYR72_29455 [WEH17581.1]
  PYR72_21510 [WEH16154.1]
  PYR72_29540 [WEH17597.1]
  PYR72_18540 [WEH15609.1]
  PYR72_29205 [WEH17540.1]
  PYR72_18925 [WEH15678.1]
  PYR72_29510 [WEH17591.1]
  PYR72_30165 [WEH17712.1]
  PYR72_11785 [WEH14355.1]
  PYR72_18530 [WEH15607.1]
  PYR72_29530 [WEH17595.1]
  PYR72_14125 [WEH14798.1]
  PYR72_29535 [WEH17596.1]
GT4
  PYR72_31015 [WEH17867.1]
  PYR72_33765 [WEH18375.1]
  PYR72_33150 [WEH18259.1]
  PYR72_39510 [WEH19441.1]
  PYR72_30990 [WEH17863.1]
  PYR72_37645 [WEH19095.1]
  PYR72_39515 [WEH19442.1]
  PYR72_34135 [WEH18441.1]
  PYR72_35390 [WEH18679.1]
  PYR72_37485 [WEH19067.1]
  PYR72_33960 [WEH18411.1]
  PYR72_39015 [WEH19345.1]
  PYR72_11555 [WEH14313.1]
  PYR72_10340 (GlgA) [WEH14090.1]
  PYR72_14090 [WEH14791.1]
  PYR72_26690 (MshA) [WEH17090.1]
  PYR72_14050 [WEH14783.1]
  PYR72_26120 [WEH16985.1]
  PYR72_28760 [WEH17462.1]
  PYR72_17665 [WEH15447.1]
  PYR72_20765 [WEH16020.1]
  PYR72_29460 [WEH17582.1]
GT20
  PYR72_27000 [WEH17147.1]
GT28
  PYR72_35645 (MurG) [WEH18722.1]
GT35
  PYR72_16315 [WEH15204.1]
GT39
  PYR72_41310 [WEH19774.1]
  PYR72_28635 [WEH17437.1]
GT51
  PYR72_18175 [WEH20214.1]
  PYR72_33550 [WEH20392.1]
  PYR72_29975 [WEH17677.1]
  PYR72_24850 [WEH16765.1]
  PYR72_21820 [WEH16211.1]
GT81
  PYR72_27005 [WEH17148.1]
GT87
  PYR72_33700 [WEH18363.1]
  PYR72_01615 [WEH12458.1]
GT119
  PYR72_35640 (FtsW) [WEH18721.1]
  PYR72_31490 (RodA) [WEH17951.1]
  PYR72_16965 [WEH15318.1]
GTnc
  PYR72_37675 [WEH19101.1]
  PYR72_21445 [WEH20257.1]
  PYR72_10930 [WEH14199.1]
PL1
  PYR72_42160 [WEH19926.1]
  PYR72_36890 [WEH18957.1]
  PYR72_24305 [WEH16667.1]
PL1+CE8
  PYR72_36875 [WEH18954.1]
PL3
  PYR72_42155 [WEH19925.1]
PL4
  PYR72_13095 [WEH14604.1]
PL8
  PYR72_15760 [WEH15098.1]
PL9
  PYR72_36910 [WEH18960.1]
  PYR72_41885 [WEH19878.1]
PL11
  PYR72_11900 [WEH14378.1]
PL12
  PYR72_14075 [WEH14788.1]
PL26
  PYR72_38945 [WEH19333.1]
PL31
  PYR72_21500 [WEH16152.1]
PL42
  PYR72_09665 [WEH13959.1]
CE1+CBM2
  PYR72_42165 [WEH19927.1]
CE2
  PYR72_40610 [WEH19644.1]
CE3+CBM2
  PYR72_41880 [WEH19877.1]
CE4
  PYR72_37950 [WEH19154.1]
  PYR72_05970 [WEH13267.1]
  PYR72_10260 [WEH14075.1]
  PYR72_23510 [WEH16517.1]
CE4+GT2
  PYR72_29630 [WEH17612.1]
CE5
  PYR72_40570 [WEH19637.1]
CE7
  PYR72_42780 [WEH20039.1]
CE8
  PYR72_36895 [WEH18958.1]
  PYR72_36900 [WEH18959.1]
CE9
  PYR72_26975 (NagA) [WEH17142.1]
CE12
  PYR72_36885 [WEH18956.1]
  PYR72_13090 [WEH14603.1]
CE14
  PYR72_18570 (McA) [WEH20222.1]
  PYR72_17900 (MshB) [WEH15491.1]
CEnc+CBM13
  PYR72_40785 [WEH19677.1]
AA10
  PYR72_30205 [WEH17719.1]
  PYR72_05370 [WEH13154.1]
  PYR72_13390 [WEH14659.1]
AA10+CBM2
  PYR72_13825 [WEH14741.1]
CBM2
  PYR72_13005 [WEH14588.1]
CBM2+GH18
  PYR72_16670 [WEH15265.1]
CBM2+GH48
  PYR72_11885 [WEH14375.1]
CBM2+GH6
  PYR72_11880 [WEH14374.1]
CBM4+GH9
  PYR72_09420 [WEH13912.1]
CBM6
  PYR72_11740 [WEH14346.1]
CBM6+CBM13
  PYR72_40775 [WEH19675.1]
  PYR72_40795 [WEH19679.1]
CBM12+GH19
  PYR72_02615 [WEH12653.1]
CBM13
  PYR72_40780 [WEH19676.1]
  PYR72_05030 [WEH13096.1]
CBM13+CEnc
  PYR72_40720 [WEH19664.1]
CBM13+GH141
  PYR72_05680 [WEH13210.1]
CBM13+GH43
  PYR72_41385 [WEH19787.1]
CBM13+GH54
  PYR72_40790 [WEH19678.1]
CBM13+GH62
  PYR72_40710 [WEH19663.1]
  PYR72_02170 [WEH12565.1]
CBM13+GH74
  PYR72_23455 [WEH16506.1]
CBM16+GH18
  PYR72_18315 [WEH15568.1]
CBM32
  PYR72_40500 [WEH19624.1]
CBM32+CBM32+GH95
  PYR72_07910 [WEH13629.1]
CBM32+GH29
  PYR72_04755 [WEH13049.1]
CBM32+GH29+CBM13
  PYR72_04765 [WEH20090.1]
  PYR72_04745 [WEH20089.1]
  PYR72_03580 [WEH12826.1]
CBM35
  PYR72_26965 [WEH17140.1]
CBM35+CBM35+GH39
  PYR72_15030 [WEH14966.1]
CBM35+PL9
  PYR72_23665 [WEH16546.1]
CBM42
  PYR72_36670 [WEH18918.1]
  PYR72_13280 [WEH14639.1]
CBM48+GH13
  PYR72_42650 (GlgX) [WEH20481.1]
  PYR72_42620 (GlgB) [WEH20011.1]
  PYR72_13340 (TreZ) [WEH14650.1]
  PYR72_16255 (GlgX) [WEH15192.1]
  PYR72_16340 (GlgB) [WEH15209.1]
  PYR72_13310 (GlgX) [WEH14645.1]
CBM50
  PYR72_16170 [WEH15177.1]
CBM50+GHnc
  PYR72_20305 [WEH15937.1]
CBM61+GH53
  PYR72_42690 [WEH20024.1]
CBM63
  PYR72_39885 [WEH19509.1]
  PYR72_05260 [WEH13138.1]
CBM67+GH78+CBM32+CBM32
  PYR72_08625 [WEH13764.1]
CBM96
  PYR72_27200 [WEH17185.1]
CBM108
  PYR72_01990 [WEH12529.1]
CBMnc
  PYR72_29095 [WEH20346.1]
  PYR72_09405 [WEH13909.1]
  PYR72_08205 [WEH13683.1]
  PYR72_16125 [WEH15168.1]
  PYR72_16130 [WEH15169.1]

The entry described above is Streptomyces sp. VNUA24.